# Amino acid metabolism > amino acid degradation > aromatic amino acids > tyrosine > tyrosine aminotransferase (TAT)

Organism: Zea mays
Source: MapMan bin assignment (MapMan store resource 537)

Genes assigned to this bin (5):
- LOC100193424 (nicotianamine aminotransferase 1)
- LOC100191816 (S-alkyl-thiohydroximate lyase SUR1)
- LOC100191283 (uncharacterized LOC100191283)
- LOC100279205 (uncharacterized LOC100279205)
- LOC100279999 (uncharacterized LOC100279999)

Identifier: 4.6.8.4.1
Parent bin: Amino acid metabolism > amino acid degradation > aromatic amino acids > tyrosine
